AGORA2 Corynebacterium casei LMG S 19264: genome-scale metabolic model of Corynebacterium casei LMG S 19264 (version 2.01)
AGORA2 reconstructs the metabolism of human-associated microbes: drafts from KBase/ModelSEED refined with the DEMETER pipeline (Heinken et al. 2023, PMID 36658342).

The model has 1061 reactions, 1008 metabolites and 648 genes. Metabolites by compartment: cytosol 895, extracellular space 113.

Subsystems (reactions, genes):
- Transport, extracellular: 127, 80
- Exchange/demand reaction: 124, 99
- Glycerophospholipid metabolism: 117, 12
- Fatty acid synthesis: 56, 9
- Cell wall biosynthesis: 54, 19
- Nucleotide interconversion: 43, 26
- Valine, leucine, and isoleucine metabolism: 28, 22
- Glycolysis/gluconeogenesis: 27, 30
- Folate metabolism: 21, 17
- Methionine and cysteine metabolism: 19, 15
- Citric acid cycle: 18, 12
- Arginine and proline metabolism: 18, 14
- Peptide metabolism: 18, 6
- Ubiquinone and other terpenoid-quinone biosynthesis: 18, 5
- Glycine, serine, alanine, and threonine metabolism: 18, 21
- Terpenoid backbone biosynthesis: 18, 9
- Pentose phosphate pathway: 18, 14
- Pyruvate metabolism: 17, 19
- Histidine metabolism: 17, 22
- NAD metabolism: 15, 12
- Reactions with no subsystem: 14, 25
- Purine synthesis: 12, 13
- Aminosugar metabolism: 12, 12
- Vitamin B2 metabolism: 12, 11
- Vitamin B12 metabolism: 11, 3
- Thiamine metabolism: 11, 11
- Phenylalanine metabolism: 11, 13
- CoA synthesis: 10, 10
- Heme synthesis: 10, 9
- Tryptophan metabolism: 9, 10
- Pyrimidine synthesis: 9, 12
- Tyrosine metabolism: 8, 9
- Vitamin B6 metabolism: 8, 6
- Glutamate metabolism: 8, 11
- Alanine and aspartate metabolism: 8, 7
- Starch and sucrose metabolism: 8, 5
- Pyrimidine catabolism: 8, 5
- Propanoate metabolism: 7, 11
- Fatty acid oxidation: 6, 3
- Glyoxylate and dicarboxylate metabolism: 6, 9
- Purine catabolism: 5, 9
- Urea cycle: 5, 3
- Lysine metabolism: 5, 5
- Fructose and mannose metabolism: 5, 4
- Unassigned: 5, 4
- Benzoate degradation: 4, 6
- Beta-alanine metabolism: 4, 4
- Nucleotide salvage pathway: 4, 4
- Sulfur metabolism: 4, 5
- Inositol phosphate metabolism: 4, 2
- Butanoate metabolism: 3, 3
- Cholesterol metabolism: 3, 2
- Galactose metabolism: 3, 5
- ROS detoxification: 3, 4
- Aminobenzoate degradation: 2, 3
- Glutathione metabolism: 2, 6
- Biotin metabolism: 2, 3
- Nucleotide sugar metabolism: 2, 2
- tRNA Charging: 2, 2
- Nitrogen metabolism: 2, 1
- Others: 2, 8
- Carbon fixation pathways in prokaryotes: 1, 3
- Pentose and glucuronate interconversions: 1, 2
- Tetrahydrobiopterin metabolism: 1, 1
- Miscellaneous: 1, 1
- Biosynthesis of siderophore group nonribosomal peptides: 1, 1
- Squalene and cholesterol synthesis: 1, 1
- Oxidative phosphorylation: 1, 1
- Methane metabolism: 1, 1
- Lipoate metabolism: 1, 1
- Selenoamino acid metabolism: 1, 1
- Lipopolysaccharide biosynthesis: 1, 1